Nitrotoluene degradation - Pseudodesulfovibrio portus
KEGG pathway ppor00633
Organism: Pseudodesulfovibrio portus (Prokaryotes > Bacteria > Thermodesulfobacteriota > Pseudodesulfovibrio)
Derived from the reference map by orthology, which does not show that the pathway is active here.
Class: Metabolism > Xenobiotics biodegradation and metabolism

Reactions:
  2,4-Diamino-6-nitrotoluene <=> 2,4-Diamino-6-hydroxylaminotoluene (R08034, EC 1.2.7.4). Catalysed by anaerobic carbon-monoxide dehydrogenase iron sulfur subunit: JCM14722_02510; anaerobic carbon-monoxide dehydrogenase catalytic subunit: cooS (JCM14722_28790).
  2,4-Diamino-6-hydroxylaminotoluene <=> 2,4,6-Triaminotoluene (R08035, EC 1.8.1.22). Catalysed by dissimilatory sulfite reductase alpha subunit: dsvA (JCM14722_23130); dissimilatory sulfite reductase beta subunit: dsvB (JCM14722_23140).
